Fatty acid biosynthesis in Kushneria phosphatilytica

Class: Lipid metabolism. Proteins placed by automatic annotation (unreviewed entries).

Member: enoyl-[acyl-carrier-protein] reductase (NADH) (EC 1.3.1.9); trans-2-enoyl-CoA reductase (NAD(+)) (EC 1.3.1.44). Genes: fabV (FY550_03610, A0A1S1NSB3)
  a 2,3-saturated acyl-[ACP] + NAD(+) = a (2E)-enoyl-[ACP] + NADH + H(+) [RHEA:10240]
  a 2,3-saturated acyl-CoA + NAD(+) = a (2E)-enoyl-CoA + NADH + H(+) [RHEA:18177]
Member: 3-hydroxyacyl-[acyl-carrier-protein] dehydratase (EC 4.2.1.59); trans-2-decenoyl-[acyl-carrier-protein] isomerase (EC 5.3.3.14). Genes: fabA (FY550_13845, A0A1S1NZV4)
  a (3R)-hydroxyacyl-[ACP] = a (2E)-enoyl-[ACP] + H2O [RHEA:13097]
  (3R)-hydroxydecanoyl-[ACP] = (2E)-decenoyl-[ACP] + H2O [RHEA:41860]
  (2E)-decenoyl-[ACP] = (3Z)-decenoyl-[ACP] [RHEA:23568]
Member: 3-oxoacyl-[acyl-carrier-protein] reductase (EC 1.1.1.100). Genes: fabG (FY550_07395, A0A1S1NRB4)
  a (3R)-hydroxyacyl-[ACP] + NADP(+) = a 3-oxoacyl-[ACP] + NADPH + H(+) [RHEA:17397]
Member: beta-ketoacyl-[acyl-carrier-protein] synthase I (EC 2.3.1.41). Genes: fabB (FY550_13850, A0A5C1A356)
  a fatty acyl-[ACP] + malonyl-[ACP] + H(+) = a 3-oxoacyl-[ACP] + holo-[ACP] + CO2 [RHEA:22836]
  (3Z)-decenoyl-[ACP] + malonyl-[ACP] + H(+) = 3-oxo-(5Z)-dodecenoyl-[ACP] + holo-[ACP] + CO2 [RHEA:54940]
Member: beta-ketoacyl-[acyl-carrier-protein] synthase I (EC 2.3.1.41); beta-ketoacyl-[acyl-carrier-protein] synthase II (EC 2.3.1.179). Genes: fabF (FY550_02425, A0A1S1NRT7), fabF (FY550_07405, A0A1S1NWQ8)
  a fatty acyl-[ACP] + malonyl-[ACP] + H(+) = a 3-oxoacyl-[ACP] + holo-[ACP] + CO2 [RHEA:22836]
  (9Z)-hexadecenoyl-[ACP] + malonyl-[ACP] + H(+) = 3-oxo-(11Z)-octadecenoyl-[ACP] + holo-[ACP] + CO2 [RHEA:55040]
Other members. Genes: FY550_12540 (A0A1S1NVD8), FY550_07045 (A0A1S1NXR0), acpP (FY550_07400, A0A1S1P011)
